A KEGG organism pathway
Organism: Trabulsiella odontotermitis (Prokaryotes > Bacteria > Enterobacteria > Trabulsiella)
The steps and any description are KEGG's general ones. This genome's genes are matched to them by orthology.

Reactions:
  L-Leucine <=> 4-Methyl-2-oxopentanoate. L-Leucine + 2-Oxoglutarate <=> 4-Methyl-2-oxopentanoate + L-Glutamate (R01090, EC 2.6.1.42). Catalysed by branched-chain amino acid aminotransferase: QMG90_21245.
  Enzyme N6-(dihydrolipoyl)lysine => Enzyme N6-(lipoyl)lysine. Enzyme N6-(dihydrolipoyl)lysine + NAD+ <=> Enzyme N6-(lipoyl)lysine + NADH + H+ (R07618, EC 1.8.1.4). Catalysed by dihydrolipoyl dehydrogenase: lpdA (QMG90_17625).
  2-Methylbut-2-enoyl-CoA => (2S,3S)-3-Hydroxy-2-methylbutanoyl-CoA. (2S,3S)-3-Hydroxy-2-methylbutanoyl-CoA <=> 2-Methylbut-2-enoyl-CoA + H2O (R04204, EC 4.2.1.17). Catalysed by enoyl-CoA hydratase: QMG90_10750; 3-hydroxyacyl-CoA dehydrogenase / enoyl-CoA hydratase / 3-hydroxybutyryl-CoA epimerase: fadJ (QMG90_07285); 3-hydroxyacyl-CoA dehydrogenase / enoyl-CoA hydratase / 3-hydroxybutyryl-CoA epimerase / enoyl-CoA isomerase: fadB (QMG90_20890).
  (2S,3S)-3-Hydroxy-2-methylbutanoyl-CoA <=> 2-Methylacetoacetyl-CoA. (2S,3S)-3-Hydroxy-2-methylbutanoyl-CoA + NAD+ <=> 2-Methylacetoacetyl-CoA + NADH + H+ (R04203, EC 1.1.1.35). Catalysed by 3-hydroxyacyl-CoA dehydrogenase / enoyl-CoA hydratase / 3-hydroxybutyryl-CoA epimerase: fadJ; 3-hydroxyacyl-CoA dehydrogenase / enoyl-CoA hydratase / 3-hydroxybutyryl-CoA epimerase / enoyl-CoA isomerase: fadB.
  2-Methylacetoacetyl-CoA => Propanoyl-CoA + Acetyl-CoA. Propanoyl-CoA + Acetyl-CoA <=> CoA + 2-Methylacetoacetyl-CoA (R00927, EC 2.3.1.16). Catalysed by acetyl-CoA acyltransferase: fadI (QMG90_07280), fadA (QMG90_20895).
  Acetyl-CoA <=> Acetoacetyl-CoA. 2 Acetyl-CoA <=> CoA + Acetoacetyl-CoA (R00238, EC 2.3.1.16, 2.3.1.9). Catalysed by acetyl-CoA C-acetyltransferase: QMG90_05165; acetyl-CoA acyltransferase: fadI, fadA.
  2-Methylprop-2-enoyl-CoA => (S)-3-Hydroxyisobutyryl-CoA. 2-Methylprop-2-enoyl-CoA + H2O <=> (S)-3-Hydroxyisobutyryl-CoA (R04224, EC 4.2.1.17). Catalysed by enoyl-CoA hydratase: QMG90_10750; 3-hydroxyacyl-CoA dehydrogenase / enoyl-CoA hydratase / 3-hydroxybutyryl-CoA epimerase: fadJ; 3-hydroxyacyl-CoA dehydrogenase / enoyl-CoA hydratase / 3-hydroxybutyryl-CoA epimerase / enoyl-CoA isomerase: fadB.
  (S)-3-Hydroxyisobutyrate <=> (S)-Methylmalonate semialdehyde. (S)-3-Hydroxyisobutyrate + NAD+ <=> (S)-Methylmalonate semialdehyde + NADH + H+ (R05066, EC 1.1.1.31). Catalysed by 3-hydroxyisobutyrate dehydrogenase: QMG90_09130.
  (S)-Methylmalonate semialdehyde => Methylmalonate. (S)-Methylmalonate semialdehyde + NAD+ + H2O <=> Methylmalonate + NADH + H+ (R03869, EC 1.2.1.3). Catalysed by aldehyde dehydrogenase (NAD+): QMG90_02975.
  3-Methylcrotonyl-CoA <=> 3-Hydroxyisovaleryl-CoA. 3-Hydroxyisovaleryl-CoA <=> 3-Methylcrotonyl-CoA + H2O (R04137, EC 4.2.1.17). Catalysed by enoyl-CoA hydratase: QMG90_10750; 3-hydroxyacyl-CoA dehydrogenase / enoyl-CoA hydratase / 3-hydroxybutyryl-CoA epimerase: fadJ; 3-hydroxyacyl-CoA dehydrogenase / enoyl-CoA hydratase / 3-hydroxybutyryl-CoA epimerase / enoyl-CoA isomerase: fadB.
  L-Valine <=> 3-Methyl-2-oxobutanoic acid. L-Valine + 2-Oxoglutarate <=> 3-Methyl-2-oxobutanoic acid + L-Glutamate (R01214, EC 2.6.1.42). Catalysed by branched-chain amino acid aminotransferase: QMG90_21245.
  L-Isoleucine <=> (S)-3-Methyl-2-oxopentanoic acid. L-Isoleucine + 2-Oxoglutarate <=> (S)-3-Methyl-2-oxopentanoic acid + L-Glutamate (R02199, EC 2.6.1.42). Catalysed by branched-chain amino acid aminotransferase: QMG90_21245.

The pathway described above: Valine, leucine and isoleucine degradation - Trabulsiella odontotermitis
KEGG pathway toe00280
Class: Metabolism > Amino acid metabolism
